Methionine Metabolism in Loktanella koreensis DSM 17925
Subsystem of EMBL GEMs Loktanella koreensis DSM 17925, a genome-scale metabolic model of Loktanella koreensis DSM 17925. It holds 16 reactions and 15 genes.
The model file names no subsystems; reactions are grouped by the subsystem or pathway that their identifiers have in BiGG, VMH, KEGG or MetaCyc, so a group may be only a fragment of its pathway.

reaction | equation | compartment | EC | gene rule | PMID
HSERTA: Homoserine O trans acetylase | Acetyl-CoA + L-Homoserine <=> Coenzyme A + O Acetyl L homoserine | cytosol | 2.3.1.31 | WP_089991199.1 or WP_089992650.1 | -
AHSERL2: O acetylhomoserine  thiol  lyase | Hydrogen sulfide + O Acetyl L homoserine => Acetate + H+ + L-Homocysteine | cytosol | 2.5.1.49 | WP_089992650.1 | -
AHCi: Adenosylhomocysteinase | S-Adenosyl-L-homocysteine + H2O <=> Adenosine + L-Homocysteine | cytosol | 3.3.1.1 | WP_089996632.1 | -
HCYSMT: Homocysteine S-methyltransferase | S-Adenosyl-L-methionine + L-Homocysteine => S-Adenosyl-L-homocysteine + H+ + L-Methionine | cytosol | 2.1.1.10 | WP_089997031.1 | -
CYTOM: Cytosine 5 methyltransferase | S-Adenosyl-L-methionine + Cytosine <=> S-Adenosyl-L-homocysteine + H+ + 5-Methylcytosine | cytosol | 2.1.1.37 | - | -
METAT: Methionine adenosyltransferase | ATP + H2O + L-Methionine => S-Adenosyl-L-methionine + Phosphate + Diphosphate | cytosol | 2.5.1.6 | WP_089994977.1 | -
METOX1s: Methionine oxidation (spontaneous) | Hydrogen peroxide + L-Methionine => H2O + L-Methionine Sulfoxide | cytosol | - | none (spontaneous) | -
METSOXR1: L-methionine-S-oxide reductase | L-Methionine Sulfoxide + Reduced thioredoxin => H2O + L-Methionine + Oxidized thioredoxin | cytosol | 1.8.4.14 | (WP_089988916.1 and WP_089996607.1) or (WP_089988916.1 and WP_089997011.1) | -
METOX2s: Methionine oxidation 2 (spontaneous) | Hydrogen peroxide + L-Methionine => H2O + L-methionine-R-sulfoxide | cytosol | - | none (spontaneous) | -
METSOXR2: L-methionine-R-sulfoxide reductase | L-methionine-R-sulfoxide + Reduced thioredoxin => H2O + L-Methionine + Oxidized thioredoxin | cytosol | 1.8.4.14 | WP_089990729.1 or (WP_089990729.1 and WP_089996607.1) or (WP_089990729.1 and WP_089997011.1) | -
METS: Methionine synthase | 5-Methyltetrahydrofolate + L-Homocysteine => H+ + L-Methionine + 5,6,7,8-Tetrahydrofolate | cytosol | 2.1.1.13 | WP_089988827.1 or WP_089991402.1 or WP_089991473.1 | -
HSST: Homoserine O-succinyltransferase | L-Homoserine + Succinyl-CoA => Coenzyme A + O-Succinyl-L-homoserine | cytosol | 2.3.1.46 | WP_089991199.1 | -
SHSL1: O-succinylhomoserine lyase (L-cysteine) | L-Cysteine + O-Succinyl-L-homoserine => L-Cystathionine + H+ + Succinate | cytosol | 2.5.1.48 | WP_089992650.1 or WP_089996983.1 or (WP_089990007.1 and WP_089996983.1) | -
CYSTL: Cystathionine b-lyase | L-Cystathionine + H2O => L-Homocysteine + Ammonium + Pyruvate | cytosol | 4.4.1.8 | WP_089995151.1 | -
SHSL2r: O-succinylhomoserine lyase (H2S) | Hydrogen sulfide + O-Succinyl-L-homoserine => H+ + L-Homocysteine + Succinate | cytosol | 2.5.1.48 | WP_089992650.1 | -
SHSL4r: O succinylhomoserine lyase  elimination   reversible | H2O + O-Succinyl-L-homoserine => 2-Oxobutanoate + H+ + Ammonium + Succinate | cytosol | 4.2.99.9 | WP_089990007.1 and WP_089996983.1 | -

Genes: WP_089996632.1, WP_089992650.1, WP_089995151.1, WP_089997031.1, WP_089991199.1, WP_089994977.1, WP_089988827.1, WP_089991402.1, WP_089991473.1, WP_089988916.1, WP_089996607.1, WP_089997011.1, WP_089990729.1, WP_089996983.1, WP_089990007.1